Organism: Brassica napus
Source: MapMan bin assignment (PLAZA 5.0)

Genes assigned to this bin (8):
A09p06150, C09p06780, A05p33790, A10p26270, A03p05010, C05p50800, C09p65390, C03p05750

MapMan bin: Chromatin organisation > DNA methylation > RNA-independent DNA methylation > ASI1-AIPP1-EDM2 chromatin silencing regulator complex > component ASI1/IBM2
Identifier: 12.5.2.5.1
Parent bin: Chromatin organisation > DNA methylation > RNA-independent DNA methylation > ASI1-AIPP1-EDM2 chromatin silencing regulator complex
